Organism: Nocardioides currus. Proteins placed by automatic annotation (unreviewed entries).

Sub-pathway: (S)-allantoin from urate
Step 1 of 3: factor independent urate hydroxylase (EC 1.7.3.3). Genes: pucL (C7S10_06795, A0A2R7Z0U0)
  urate + O2 + H2O = 5-hydroxyisourate + H2O2 [RHEA:21368]

Pathway: urate degradation (purine metabolism) in Nocardioides currus.
